Ascorbate and aldarate metabolism in unclassified Muribaculaceae (metagenomic species pangenome msp_0525)
Subsystem of Gut microbiome atlas model msp_0525, a genome-scale metabolic model of unclassified Muribaculaceae (metagenomic species pangenome msp_0525). It holds 3 reactions.
The model file names no subsystems; reactions are grouped by the subsystem or pathway that their identifiers have in BiGG, VMH, KEGG or MetaCyc, so a group may be only a fragment of its pathway.

reaction | equation | compartment | EC | gene rule | PMID
rxn02122: D-Glucuronolactone:NAD+ oxidoreductase | 2 H2O + NAD + Glucurone -> NADH + 3 H+ + D-Glucarate | cytosol | 1.2.1.3 | - | -
rxn07486 | L-Ascorbate + H+ + Protein N-pros-phosphohistidine -> Protein histidine + L-Ascorbate 6-phosphate | cytosol | 2.7.1.69 | - | -
rxn07489 | H2O + L-Galactose 1-phosphate -> Phosphate + H+ + L-Galactose | cytosol | 3.1.3.- | - | -